Sucrose metabolism in Companilactobacillus kimchiensis

Class: Glycan biosynthesis. Proteins placed by automatic annotation (unreviewed entries).

Other members. Genes: IV57_GL001727 (A0A0R2LH51)
